Glycolysis / Gluconeogenesis in Deinococcus geothermalis DSM 11300
Subsystem of EMBL GEMs Deinococcus geothermalis DSM 11300, a genome-scale metabolic model of Deinococcus geothermalis DSM 11300. It holds 22 reactions and 30 genes.
The model file names no subsystems; reactions are grouped by the subsystem or pathway that their identifiers have in BiGG, VMH, KEGG or MetaCyc, so a group may be only a fragment of its pathway.

1. Alcohol dehydrogenase (ethanol, NADP), EC 1.1.1.1, 1.1.1.184, 1.1.1.2
   Ethanol + NADP+ <=> Acetaldehyde + H+ + NADPH  (cytosol)
   Genes: WP_011529191.1

2. Enolase, EC 4.2.1.11
   D-Glycerate 2-phosphate <=> H2O + Phosphoenolpyruvate  (cytosol)
   Genes: WP_011529155.1

3. Pyruvate kinase, EC 2.7.1.40
   ADP + H+ + Phosphoenolpyruvate => ATP + Pyruvate  (cytosol)
   Genes: WP_011529156.1

4. L-lactate dehydrogenase, EC 1.1.1.27
   L-Lactate + NAD+ <=> H+ + NADH + Pyruvate  (cytosol)
   Genes: WP_011529769.1

5. Pyruvate dehydrogenase, EC 2.3.1.12
   CoA + NAD+ + Pyruvate => Acetyl-CoA + CO2 + NADH  (cytosol)
   Genes: (WP_011529500.1 and WP_011531008.1 and WP_041221333.1) or (WP_011531008.1 and WP_011531434.1 and WP_041221333.1)

6. Phosphoenolpyruvate synthase, EC 2.7.9.2
   ATP + H2O + Pyruvate => AMP + 2 H+ + Phosphoenolpyruvate + Phosphate  (cytosol)
   Genes: WP_011529764.1

7. Glycine-cleavage complex, EC 1.8.1.4
   NAD+ + Dihydrolipolprotein => H+ + NADH + Lipoylprotein  (cytosol)
   Genes: WP_011531434.1

8. Hexokinase (D-glucose:ATP), EC 2.7.1.2
   ATP + D-Glucose => ADP + D-Glucose 6-phosphate + H+  (cytosol)
   Genes: WP_011525887.1 or WP_011529391.1

9. Glucose-6-phosphate isomerase, EC 5.3.1.9
   D-Glucose 6-phosphate <=> D-Fructose 6-phosphate  (cytosol)
   Genes: WP_041221160.1

10. Phosphofructokinase, EC 2.7.1.11
   ATP + D-Fructose 6-phosphate => ADP + D-Fructose 1,6-bisphosphate + H+  (cytosol)
   Genes: WP_011530766.1

11. Fructose-bisphosphate aldolase, EC 4.1.2.13
   D-Fructose 1,6-bisphosphate <=> Dihydroxyacetone phosphate + Glyceraldehyde 3-phosphate  (cytosol)
   Genes: WP_011531203.1

12. Triose-phosphate isomerase, EC 5.3.1.1
   Dihydroxyacetone phosphate <=> Glyceraldehyde 3-phosphate  (cytosol)
   Genes: WP_011530268.1 or WP_011530269.1

13. Glyceraldehyde-3-phosphate dehydrogenase, EC 1.2.1.59
   Glyceraldehyde 3-phosphate + NAD+ + Phosphate <=> 3-Phospho-D-glyceroyl phosphate + H+ + NADH  (cytosol)
   Genes: WP_011530267.1

14. Phosphoglycerate kinase, EC 2.7.2.3
   3-Phospho-D-glycerate + ATP <=> 3-Phospho-D-glyceroyl phosphate + ADP  (cytosol)
   Genes: WP_011530268.1

15. Fructose-bisphosphatase, EC 3.1.3.11
   D-Fructose 1,6-bisphosphate + H2O => D-Fructose 6-phosphate + Phosphate  (cytosol)
   Genes: WP_011530999.1 or WP_041221025.1

16. PEPCK re, EC 4.1.1.32
   GTP + Oxaloacetate => CO2 + GDP + Phosphoenolpyruvate  (cytosol)
   Genes: WP_011530330.1

17. Phosphoglycerate mutase, EC 5.4.2.12
   D-Glycerate 2-phosphate <=> 3-Phospho-D-glycerate  (cytosol)
   Genes: WP_011525740.1 or WP_011529212.1 or WP_011530258.1 or WP_011531347.1

18. 1,4-alpha-glucan branching enzyme (glycogen -> bglycogen), EC 2.4.1.18
   Glycogen => Branching glycogen  (cytosol)
   Genes: WP_041221078.1

19. Glycogen debranching enzyme (bglycogen -> glycogen), EC 2.4.1.18
   Branching glycogen => Glycogen  (cytosol)
   Genes: WP_011529685.1

20. Glycogen phosphorylase
   Glycogen + Phosphate => D-Glucose 1-phosphate  (cytosol)
   Genes: WP_011530332.1 or WP_041221078.1

21. Glucose-1-phosphate adenylyltransferase, EC 2.7.7.27
   ATP + D-Glucose 1-phosphate + H+ => ADPglucose + Diphosphate  (cytosol)
   Genes: WP_011530001.1

22. Glycogen synthase (ADPGlc), EC 2.4.1.21
   ADPglucose => ADP + Glycogen + H+  (cytosol)
   Genes: WP_011530234.1 or WP_011531109.1

Genes: WP_011529191.1, WP_011529155.1, WP_011531203.1, WP_011530999.1, WP_041221025.1, WP_011530267.1, WP_011531434.1, WP_041221078.1, WP_011530332.1, WP_011530234.1, WP_011531109.1, WP_011529685.1, WP_011530001.1, WP_011525887.1, WP_011529391.1, WP_011529769.1, WP_011529500.1, WP_011531008.1, WP_041221333.1, WP_011530330.1, WP_011530766.1, WP_041221160.1, WP_011530268.1, WP_011525740.1, WP_011529212.1, WP_011530258.1, WP_011531347.1, WP_011529764.1, WP_011529156.1, WP_011530269.1